One subsystem of EMBL GEMs Nocardiopsis sinuspersici UTMC102, a genome-scale metabolic model of Nocardiopsis sinuspersici UTMC102: 16 reactions and 30 genes.
The model file names no subsystems; reactions are grouped by the subsystem or pathway that their identifiers have in BiGG, VMH, KEGG or MetaCyc, so a group may be only a fragment of its pathway.

- Ubiquinone-8 [cytosol] + D-Glucose [periplasm] + H2O [periplasm] => Ubiquinol-8 [cytosol] + D-Gluconate [periplasm] + H+ [periplasm]. Glucose dehydrogenase (ubiquinone-8 as acceptor) (periplasm), encoded by WP_077692833.1.
- L-Lactate + Ubiquinone-8 => Pyruvate + Ubiquinol-8 in the cytosol. L-Lactate dehydrogenase (ubiquinone) (EC 1.1.2.3), encoded by WP_077691413.1 or (WP_077690620.1 and WP_077690621.1 and WP_077690622.1).
- H2O + Pyruvate + Ubiquinone-8 => Acetate + CO2 + Ubiquinol-8 in the cytosol. Pyruvate oxidase, encoded by WP_077692568.1.
- H+ + Nicotinamide adenine dinucleotide - reduced + Ubiquinone-8 => Nicotinamide adenine dinucleotide + Ubiquinol-8 in the cytosol. NADH dehydrogenase (ubiquinone-8 ), encoded by WP_077689660.1 or WP_077690140.1 or WP_077693284.1.
- H+ + Nicotinamide adenine dinucleotide phosphate - reduced + Ubiquinone-8 => Nicotinamide adenine dinucleotide phosphate + Ubiquinol-8 in the cytosol. NADPH Quinone Reductase (Ubiquinone-8), encoded by WP_077691490.1 or WP_077692974.1.
- 2 H+ [cytosol] + Nitrate [cytosol] + Ubiquinol-8 [cytosol] => H2O [cytosol] + Nitrite [cytosol] + Ubiquinone-8 [cytosol] + 2 H+ [extracellular space]. Nitrate reductase (Ubiquinol-8), encoded by WP_077689601.1 and WP_077689602.1 and WP_077689603.1 and WP_077693413.1.
- 5 H+ + 3 Nicotinamide adenine dinucleotide - reduced + Nitrite => 2 H2O + 3 Nicotinamide adenine dinucleotide + Ammonium in the cytosol. Nitrite Reductase (NADH) (EC 1.7.1.4), encoded by WP_077690217.1 and WP_077690218.1 and WP_077690831.1.
- H+ + Nicotinamide adenine dinucleotide phosphate - reduced + Ubiquinone => Nicotinamide adenine dinucleotide phosphate + Ubiquinol in the cytosol. QRr, encoded by WP_077692498.1.
- H+ + Nicotinamide adenine dinucleotide phosphate - reduced + Oxidized thioredoxin => Nicotinamide adenine dinucleotide phosphate + Reduced thioredoxin in the cytosol. Thioredoxin reductase (NADPH) (EC 1.8.1.9), encoded by WP_077690399.1 or WP_077690478.1 or WP_077692398.1 or WP_077692602.1.
- 2 H+ [cytosol] + 2 Ferricytochrome c [cytosol] + Ubiquinol [cytosol] => 2 H+ [extracellular space] + 2 Ferrocytochrome c C42H53FeN8O6S2 [cytosol] + Ubiquinone [cytosol]. CYO1a, encoded by WP_077691121.1 and WP_077691122.1 and WP_077691123.1.
- 0.5 O2 + 2 Ferrocytochrome c C42H53FeN8O6S2 => H2O + 2 Ferricytochrome c in the cytosol. CYO1b, encoded by WP_077690980.1 and WP_077691124.1 and WP_077691137.1 and WP_077691138.1.
- L-Lactate + Menaquinone 8 => Menaquinol 8 + Pyruvate in the cytosol. L-Lactate dehydrogenase (menaquinone) (EC 1.1.2.3), encoded by WP_077691413.1 or (WP_077690620.1 and WP_077690621.1 and WP_077690622.1).
- 2 H+ [cytosol] + Menaquinol 8 [cytosol] + Nitrate [cytosol] => H2O [cytosol] + Menaquinone 8 [cytosol] + Nitrite [cytosol] + 2 H+ [extracellular space]. Nitrate reductase (Menaquinol-8), encoded by WP_077689601.1 and WP_077689602.1 and WP_077689603.1 and WP_077693413.1.
- H+ + Menaquinone 8 + Nicotinamide adenine dinucleotide - reduced => Menaquinol 8 + Nicotinamide adenine dinucleotide in the cytosol. NADH dehydrogenase (menaquinone-8 & 0 protons), encoded by WP_077690140.1 or WP_077693284.1.
- 2-Demethylmenaquinone 8 + H+ + Nicotinamide adenine dinucleotide - reduced => 2-Demethylmenaquinol 8 + Nicotinamide adenine dinucleotide in the cytosol. NADH dehydrogenase (demethylmenaquinone-8 & 0 protons), encoded by WP_077690140.1 or WP_077693284.1.
- 2-Demethylmenaquinol 8 [cytosol] + H+ [extracellular space] + Trimethylamine N-oxide [extracellular space] => 2-Demethylmenaquinone 8 [cytosol] + H2O [extracellular space] + Trimethylamine [extracellular space]. Trimethylamine N-oxide reductase (demethylmenaquinol 8), no gene assigned.

Subsystem: Oxidative Phosphorylation